Glycogen biosynthesis in Salinimicrobium sediminis

Class: Glycan biosynthesis. Proteins placed by automatic annotation (unreviewed entries).

Other members. Genes: glgB (SAMN06296241_1687, A0A285X495)
